Valine, leucine and isoleucine degradation in Debaryomyces hansenii (strain ATCC 36239 / CBS 767 / JCM 1990 / NBRC 0083 / IGC 2968)
Subsystem of Path2Models BMID000000141580, a genome-scale metabolic model of Debaryomyces hansenii (strain ATCC 36239 / CBS 767 / JCM 1990 / NBRC 0083 / IGC 2968). It holds 22 reactions and 24 genes.
The model assigns no subsystems; reactions are grouped by the KEGG pathway of their KEGG reaction, so a group may be only a fragment of its pathway. Arrows are two-way because the pipeline did not curate directions.

- H(+) + CoA + (3S)-3-hydroxy-3-methylglutaryl-CoA(5-) ⇌ acetoacetyl-CoA(4-) + H2O + acetyl-CoA(4-) in the intracellular. acetyl-CoA:acetoacetyl-CoA C-acetyltransferase (thioester-hydrolysing, carboxymethyl-forming) (EC 2.3.3.10, 4.1.3.5), encoded by ERG13.
- CoA + acetoacetyl-CoA(4-) ⇌ 2 acetyl-CoA(4-) in the intracellular. Acetyl-CoA:acetyl-CoA C-acetyltransferase (EC 2.3.1.16, 2.3.1.9), encoded by ERG10.
- CoA + 2-methylacetoacetyl-CoA(4-) ⇌ acetyl-CoA(4-) + propionyl-CoA(4-) in the intracellular. acetyl-CoA:propanoyl-CoA 2-C-acetyltransferase (EC 2.3.1.16, 2.3.1.9), encoded by POT1-2 or POT1.
- CoA + NAD(+) + (S)-methylmalonate semialdehyde ⇌ NADH(2-) + CO(2) + propionyl-CoA(4-) in the intracellular. (S)-Methylmalonate semialdehyde:NAD+ oxidoreductase (CoA-propanoylating) (EC 1.2.1.27), encoded by ALD6.
- 2 H(+) + (S)-3-methyl-2-oxovalerate + Thiamine diphosphate ⇌ CO(2) + 2-Methyl-1-hydroxybutyl-TPP in the intracellular. R07603 (EC 1.2.4.4), encoded by LPD1.
- H(+) + [Dihydrolipoyllysine-residue (2-methylpropanoyl)transferase] S-(2-methylbutanoyl)dihydrolipoyllysine + Thiamine diphosphate ⇌ 2-Methyl-1-hydroxybutyl-TPP + Enzyme N6-(lipoyl)lysine in the intracellular. R07604 (EC 1.2.4.4), encoded by LPD1.
- H(+) + NADH(2-) + Enzyme N6-(lipoyl)lysine ⇌ dihydrolipoylprotein + NAD(+) in the intracellular. enzyme N6-(dihydrolipoyl)lysine:NAD+ oxidoreductase (EC 1.8.1.4), encoded by LPD1 or KGD2 or KGD1 or LAT1 or PDC11 or PDB1 or DEHA2D16984g or PDA1 or PDC12.
- dihydrolipoylprotein + 2-methylbutanoyl-CoA ⇌ CoA + [Dihydrolipoyllysine-residue (2-methylpropanoyl)transferase] S-(2-methylbutanoyl)dihydrolipoyllysine in the intracellular. (S)-2-methylbutanoyl-CoA:enzyme N6-(dihydrolipoyl)lysine S-(2-methylbutanoyl)transferase (EC 2.3.1.168), encoded by LPD1.
- H2O + NAD(+) + (S)-methylmalonate semialdehyde ⇌ 2 H(+) + NADH(2-) + methylmalonate(2-) in the intracellular. (S)-Methylmalonate semialdehyde:NAD+ oxidoreductase (EC 1.2.1.3), encoded by DEHA2C01562g or DEHA2F00792g or ALD5.
- 3-hydroxy-2-isobutyrate + NAD(+) ⇌ H(+) + NADH(2-) + (S)-methylmalonate semialdehyde in the intracellular. 3-Hydroxy-2-methylpropanoate:NAD+ oxidoreductase (EC 1.1.1.31, 1.1.1.35), encoded by HPD1.
- 2-oxoglutarate + (S)-3-aminoisobutyric acid zwitterion ⇌ L-glutamate + (S)-methylmalonate semialdehyde in the intracellular. L-3-amino-isobutanoate:2-oxoglutarate aminotransferase (EC 2.6.1.22), encoded by UGA1 or UGA11.
- 3-methyl-2-oxobutanoate + L-glutamate ⇌ L-valine zwitterion + 2-oxoglutarate in the intracellular. L-Valine:2-oxoglutarate aminotransferase (EC 2.6.1.42, 2.6.1.6), encoded by BAT21.
- 2-oxoglutarate + L-isoleucine zwitterion ⇌ (S)-3-methyl-2-oxovalerate + L-glutamate in the intracellular. L-Isoleucine:2-oxoglutarate aminotransferase (EC 2.6.1.42, 2.6.1.67), encoded by BAT21.
- H2O + L-isoleucine zwitterion + dioxygen ⇌ NH4(+) + hydrogen peroxide + (S)-3-methyl-2-oxovalerate in the intracellular. L-Isoleucine:oxygen oxidoreductase (deaminating) (EC 1.4.3.2), encoded by BAT21.
- H(+) + NADH(2-) + NH4(+) + 4-methyl-2-oxopentanoate ⇌ L-leucine zwitterion + H2O + NAD(+) in the intracellular. L-leucine:NAD+ oxidoreductase (deaminating) (EC 1.4.1.9), encoded by BAT21.
- 4-methyl-2-oxopentanoate + L-glutamate ⇌ L-leucine zwitterion + 2-oxoglutarate in the intracellular. L-Leucine:2-oxoglutarate aminotransferase (EC 2.6.1.42, 2.6.1.6, 2.6.1.67), encoded by BAT21.
- H(+) + NADH(2-) + NH4(+) + 3-methyl-2-oxobutanoate ⇌ L-valine zwitterion + H2O + NAD(+) in the intracellular. L-Valine:NAD+ oxidoreductase(deaminating) (EC 1.4.1.23, 1.4.1.9), encoded by BAT21.
- acetoacetate + succinyl-CoA(5-) ⇌ acetoacetyl-CoA(4-) + succinate(2-) in the intracellular. succinyl-CoA:acetoacetate CoA-transferase (EC 2.8.3.5), encoded by DEHA2F23628g.
- H2O + (S)-3-hydroxyisobutyryl-CoA ⇌ H(+) + CoA + 3-hydroxy-2-isobutyrate in the intracellular. (S)-3-Hydroxyisobutyryl-CoA hydrolase (EC 3.1.2.4), encoded by EHD3.
- AH2 + methacrylyl-CoA ⇌ isobutyryl-CoA + an oxidized electron acceptor in the intracellular. 2-methylpropanoyl-CoA:(acceptor) 2,3-oxidoreductase (EC 1.3.8.1, 1.3.8.7, 1.3.99.-, 1.3.99.12), encoded by DEHA2B06424g.
- AH2 + 2-methylbut-2-enoyl-CoA ⇌ 2-methylbutanoyl-CoA + an oxidized electron acceptor in the intracellular. (S)-2-methylbutanoyl-CoA:acceptor 2,3-oxidoreductase (EC 1.3.8.1, 1.3.8.7, 1.3.99.12, 1.3.99.2, 1.3.99.3), encoded by DEHA2B06424g.
- H(+) + isovaleryl-CoA + FAD ⇌ H(+) + FADH2 + 3-methylbut-2-enoyl-CoA in the intracellular. 3-methylbutanoyl-CoA:(acceptor) 2,3-oxidoreductase (EC 1.3.8.4, 1.3.8.7, 1.3.99.10, 1.3.99.3), encoded by DEHA2B06424g.

Genes: LPD1, KGD2, KGD1, LAT1, PDC11, PDB1, DEHA2D16984g, PDA1, PDC12, ERG10, ERG13, DEHA2F23628g, BAT21, POT1-2, POT1, DEHA2C01562g, DEHA2F00792g, ALD5, ALD6, UGA1, UGA11, HPD1, EHD3, DEHA2B06424g